IMP biosynthesis via salvage pathway in Anaerotruncus massiliensis (ex Liu et al. 2021)

Class: Purine metabolism. Proteins placed by automatic annotation (unreviewed entries).

Sub-pathway: IMP from hypoxanthine
Step 1 of 1: hypoxanthine phosphoribosyltransferase (EC 2.4.2.8). Genes: hpt (D4A47_03495, A0A498CTD8)
  GMP + diphosphate = guanine + 5-phospho-alpha-D-ribose 1-diphosphate [RHEA:25424]
  IMP + diphosphate = hypoxanthine + 5-phospho-alpha-D-ribose 1-diphosphate [RHEA:17973]
